N(7)-methylguanine-tRNA biosynthesis in Vibrio mytili

Class: tRNA modification. Proteins placed by automatic annotation (unreviewed entries).

Member: tRNA (guanine(46)-N(7))-methyltransferase (EC 2.1.1.33). Genes: trmB (SU60_09530, A0A0C3E9R6)
  guanosine(46) in tRNA + S-adenosyl-L-methionine = N(7)-methylguanosine(46) in tRNA + S-adenosyl-L-homocysteine [RHEA:42708]
